One subsystem of EMBL GEMs Vibrio alginolyticus NBRC 15630 ATCC 17749, a genome-scale metabolic model of Vibrio alginolyticus NBRC 15630 ATCC 17749: 12 reactions and 22 genes.
The model file names no subsystems; reactions are grouped by the subsystem or pathway that their identifiers have in BiGG, VMH, KEGG or MetaCyc, so a group may be only a fragment of its pathway.

- Acetate + ATP ⇌ Acetyl phosphate + ADP in the cytosol. Acetate kinase (EC 2.7.2.15), encoded by WP_005380807.1 or NAL94_RS01935 [WP_017821080_1] or WP_021033842.1.
- Acetyl-CoA + Phosphate ⇌ Acetyl phosphate + CoA in the cytosol. Phosphotransacetylase (EC 2.3.1.8), encoded by pta [WP_005380805_1].
- Acetate + ATP + CoA → Acetyl-CoA + AMP + Diphosphate in the cytosol. Acetyl-CoA synthetase (EC 6.2.1.1), encoded by WP_005386359.1 or WP_017821099.1 or WP_044129531.1.
- Acetaldehyde + CoA + NAD+ ⇌ Acetyl-CoA + H+ + NADH in the cytosol. Acetaldehyde dehydrogenase (acetylating) (EC 1.2.1.10), encoded by adhE [WP_005380731_1] or WP_017820628.1.
- Acetyl-CoA + 2 H+ + 2 NADH → CoA + Ethanol + 2 NAD+ in the cytosol. Acetaldehyde dehydrogenase, encoded by adhE [WP_005380731_1].
- Ethanol + NAD+ ⇌ Acetaldehyde + H+ + NADH in the cytosol. Alcohol dehydrogenase (ethanol) (EC 1.1.1.71), encoded by adhE [WP_005380731_1] or WP_005388247.1 or WP_017820628.1 or WP_017821027.1 or WP_017821673.1 or WP_017821925.1.
- Acetaldehyde + H+ + NADH → Ethanol + NAD+ in the cytosol. Alcohol dehydrogenase  reverse rxn  acetaldehyde   ethanol (EC 1.1.1.71), encoded by WP_017820628.1 or WP_017821673.1.
- Acetol + H+ + NADPH → (S)-Propane-1,2-diol + NADP+ in the cytosol. Aldose reductase (acetol), encoded by WP_017820628.1.
- Reduced glutathione + D-Lactaldehyde + NAD+ ⇌ H+ + (R)-S-Lactoylglutathione + NADH in the cytosol. D-Lactaldehyde NAD+ oxidoreductase (glutathione-formylating), encoded by WP_017821027.1.
- D-Lactate + NAD+ ⇌ H+ + NADH + Pyruvate in the cytosol. D-lactate dehydrogenase (EC 1.1.1.28), encoded by WP_017819701.1 or WP_017820199.1.
- CoA + Pyruvate → Acetyl-CoA + Formate in the cytosol. Pyruvate formate lyase (EC 2.3.1.54), encoded by grcA [WP_005381814_1] or WP_017821371.1 or (WP_005378444.1 and grcA [WP_005381814_1]) or (WP_005378444.1 and WP_017820022.1) or (WP_005378444.1 and WP_017821371.1) or (WP_017820537.1 and WP_021033867.1) or (WP_005378444.1 and grcA [WP_005381814_1] and WP_017820022.1) or (WP_005378444.1 and grcA [WP_005381814_1] and WP_017821371.1).
- H+ + Oxaloacetate → CO2 + Pyruvate in the cytosol. Oxaloacetate decarboxylase (EC 4.1.1.3), encoded by NAL94_RS23165 [WP_005394384_1].

Subsystem: Pyruvate metabolism